Organism: Homo sapiens

Predicted complexes listed under this subunit:
1. [this subunit], PPIL1 [hu.MAP2]
2. [this subunit], CLASRP, ESS2, PPIL1 [hu.MAP]
3. [this subunit], ESS2, CRNKL1, CWC15 [hu.MAP2]
4. HNRNPA1, TARDBP, [this subunit], PABPN1 [CFinder, Compleat]
5. [this subunit], ESS2, CRNKL1, RBM22, CWC15, PPIL1 [hu.MAP2]
6. EIF2S1, EIF2S2, EIF2S3, [this subunit], PCLAF [CFinder, Compleat]
7. MYC, WDR5, [this subunit], TAF9, RUVBL2, RUVBL1 [CFinder, Compleat]
8. DIAPH1, NCF1, PRKCA, RHOA, [this subunit], ARHGEF1 [Compleat, NetworkBlast]
9. NUPR1, MRE11, EP300, [this subunit], PAXIP1, SIRT1 [Compleat, NetworkBlast]
10. CDC40, SYF2, [this subunit], CWF19L2, ESS2, USB1, RBM22, CWC15, ISY1 [hu.MAP]
11. CDC40, SYF2, BUD31, [this subunit], CWF19L2, ESS2, USB1, RBM22, CWC15 [hu.MAP]
12. PRC1, LPXN, PLK1, KIF23, [this subunit], RACGAP1, ECT2 [Compleat, NetworkBlast]
13. PRC1, APOH, PLK1, KIF23, [this subunit], RACGAP1, ECT2 [Compleat, NetworkBlast]
14. SYNCRIP, CSDE1, PABPC1, [this subunit], HNRNPD, PCLAF, PUF60 [CFinder, Compleat]
15. MTREX, SRP54, PRKDC, XRCC4, [this subunit], CWC27, DHX38, HOXC10 [Havugimana2012]
16. PRC1, PLK1, KIF23, [this subunit], SEZ6L2, RACGAP1, ECT2 [Compleat, NetworkBlast]
17. RAD21, CYP3A5, NAP1L1, [this subunit], SMC1A, STAG1, SMC3 [Compleat, NetworkBlast]
18. RAD21, ATP5PF, NAP1L1, [this subunit], SMC1A, STAG1, SMC3 [Compleat, NetworkBlast]
19. EIF1B, U2AF1, SRSF2, SRSF1, [this subunit], ZRSR2, CIRSR, TNPO3 [Compleat, NetworkBlast]
20. EXOC3, RALA, SPTBN1, [this subunit], SPTAN1, EXOC8, EXOC2, EXOC7 [Compleat, NetworkBlast]
21. AQR, CDC40, SYF2, [this subunit], CCDC12, ZNF830, CRNKL1, XAB2, CWC15, ISY1, PPIE [hu.MAP2]
22. RAD21, [this subunit], SMC1A, PDS5A, WAPL, SRRM1, STAG2, STAG1, PDS5B, SMC3 [CFinder, Compleat]
23. AQR, CDC40, BUD31, [this subunit], CWF19L1, KIAA1143, ESS2, ZNF830, USB1, PPIE, PPIL1 [hu.MAP3]
24. TP73, RAD21, CYP3A5, NAP1L1, [this subunit], SMC1A, PAXIP1, STAG1, SMC3 [Compleat, NetworkBlast]
25. AQR, CDC40, SYF2, [this subunit], CCDC12, ZNF830, CRNKL1, XAB2, RBM22, CWC15, ISY1, PPIE [hu.MAP2]
26. CDC40, BCAS2, SYF2, BUD31, [this subunit], CWF19L2, ESS2, USB1, GPATCH1, DHX35, RBM22, CWC15, ISY1 [hu.MAP]
27. SRSF3, U2AF1, SRSF2, SRSF11, SRSF1, [this subunit], TRA2A, ZRSR2, CIRSR, SREK1, TNPO3 [Compleat, NetworkBlast]
28. U2AF2, U2AF1, SRSF2, SRSF11, SRSF1, [this subunit], TRA2A, RNPS1, ZRSR2, CIRSR, SREK1, PUF60 [Compleat, NetworkBlast]
29. PLRG1, AQR, CDC40, BCAS2, SYF2, BUD31, [this subunit], CCDC12, ESS2, ZNF830, CRNKL1, XAB2, CWC15, ISY1, PPIE [hu.MAP2]
30. CDC40, BCAS2, SLU7, SYF2, BUD31, [this subunit], CWF19L2, ESS2, USB1, GPATCH1, NTPCR, DHX35, RBM22, CWC15, ISY1 [hu.MAP]
31. PLRG1, AQR, CDC40, BCAS2, SYF2, BUD31, [this subunit], DHX8, RAB43, CCDC12, CRNKL1, XAB2, RBM22, CWC15, ISY1, PRPF19, PPIE [hu.MAP]
32. CDC40, SNRPA, BUD31, PPIL2, [this subunit], EFTUD2, PRPF8, LARP4, RBM15, CRNKL1, XAB2, DNAJC17, RBM22, PAXBP1 [Compleat, NetworkBlast]
33. QSOX1, CDC40, SNRPA, BUD31, [this subunit], EFTUD2, PRPF8, CRNKL1, XAB2, UBQLN4, DNAJC17, RBM22, ISY1, PAXBP1 [Compleat, NetworkBlast]
34. AQR, CDC40, BCAS2, SYF2, BUD31, [this subunit], CWF19L2, CCDC12, USB1, GPATCH1, DHX35, XAB2, RBM22, CWC15, ISY1, PPIE, FAM32A [hu.MAP]
35. PLRG1, AQR, CDC40, BCAS2, SYF2, BUD31, [this subunit], DHX8, SF3A2, RAB43, CCDC12, CRNKL1, DHX35, XAB2, RBM22, CWC15, ISY1, PPIE [hu.MAP]
36. PLRG1, CDC40, YJU2B, BUD31, [this subunit], EFTUD2, PRPF8, ESS2, CRNKL1, ASCC2, XAB2, DNAJC17, RBM22, ISY1, TSSC4 [Compleat, NetworkBlast]
37. CDC40, SNRPA, ACO1, BUD31, [this subunit], EFTUD2, PRPF8, SRRM1, CRNKL1, XAB2, DNAJC17, RBM22, ISY1, PAXBP1, TSSC4 [Compleat, NetworkBlast]
38. PSMD11, PSMD14, PSMC3, PSMC4, PSMD7, PSMC1, PSMC5, PSMC6, PSMD2, [this subunit], PSMD6, AFG2A, PSMD1, PSMD13, UCHL5 [Compleat, NetworkBlast]
39. PCF11, CPSF4, POLR2A, CSTF2, PAPOLA, CSTF1, CPSF1, CSTF3, [this subunit], CDC73, FIP1L1, CLP1, CPSF2, CPSF3, GTF3C3 [Compleat, NetworkBlast]
40. CDC40, SNRPA, YJU2B, BUD31, [this subunit], EFTUD2, PRPF8, CCDC12, CRNKL1, XAB2, DNAJC17, RBM22, ISY1, PAXBP1, TSSC4 [Compleat, NetworkBlast]
41. AQR, CDC40, SYF2, BUD31, [this subunit], CWF19L2, CWF19L1, KIAA1143, ESS2, ZNF830, GPATCH1, WDR83, CRNKL1, DHX35, XAB2, RBM22, CWC15, PPIE [hu.MAP3]
42. SLU7, GCFC2, [this subunit], DHX8, RAB43, C1orf52, CCDC12, CACTIN, PPWD1, ZNF830, USB1, GPATCH1, YJU2, DHX35, RBM22, TFIP11, ISY1, PPIE, PPIL1, FAM32A [hu.MAP3]
43. AQR, CDC40, SLU7, SYF2, GCFC2, BUD31, [this subunit], CWF19L2, CWF19L1, KIAA1143, ESS2, ZNF830, USB1, GPATCH1, WDR83, CRNKL1, DHX35, XAB2, RBM22, PPIE, PPIL1 [hu.MAP3]
44. PLRG1, AQR, CDC40, BCAS2, SLU7, SYF2, BUD31, [this subunit], DHX8, CWF19L2, RAB43, CCDC12, CACTIN, ESS2, ZNF830, USB1, GPATCH1, CRNKL1, DHX35, XAB2, RBM22, CWC15, ISY1, PPIE [hu.MAP2]
45. AQR, CDC40, BCAS2, SLU7, SYF2, BUD31, [this subunit], DHX8, CWF19L2, RAB43, C1orf52, CCDC12, CACTIN, ESS2, ZNF830, CRNKL1, STEEP1, XAB2, RBM22, CWC15, ISY1, PPIE, FAM32A, TSSC4 [hu.MAP2]
46. PLRG1, AQR, CDC40, NEMF, BCAS2, TPPP, SLU7, SYF2, BUD31, AKAP12, [this subunit], CWF19L2, SDE2, METTL23, RAB43, RIOX2, C1orf52, LINS1, CCDC12, CTNNBL1, GCC1, ESS2, ZNF830, CRNKL1, SENP6, ZDBF2, XAB2, RBM22, CWC15, ISY1, PRPF19, PPIE, FAM32A, KNSTRN [hu.MAP2]
47. PLRG1, AQR, CDC40, SNRNP200, BCAS2, PRPF6, SLU7, SYF2, GCFC2, BUD31, [this subunit], DHX8, CWF19L2, PRPF8, RAB43, C1orf52, LINS1, CCDC12, CACTIN, KIAA1143, PPWD1, SNRNP40, ZNF830, USB1, GPATCH1, DDX23, YJU2, CRNKL1, DHX35, XAB2, RBM22, TFIP11, ISY1, PPIE, PPIL1, FAM32A, PAXBP1 [hu.MAP3]
48. PLRG1, AQR, CDC40, SNRNP200, BCAS2, PRPF6, SLU7, ECD, SYF2, GCFC2, BUD31, TXNL4A, [this subunit], DHX8, EFTUD2, CWF19L2, EAPP, CWF19L1, PRPF8, RAB43, C1orf52, LINS1, CCDC12, CACTIN, KIAA1143, PPWD1, ESS2, SNRNP40, ZNF830, USB1, GPATCH1, DDX23, YJU2, CRNKL1, DHX35, XAB2, RBM22, NCDN, TFIP11, ZNHIT2, ISY1, PPIE, AAR2, PPIL1, FAM32A, PAXBP1, TSSC4 [hu.MAP3]

Subunit: SNW1